Pathway: Vitamin B6 metabolism - Xenorhabdus budapestensis
KEGG pathway xbu00750
Organism: Xenorhabdus budapestensis (Prokaryotes > Bacteria > Enterobacteria > Xenorhabdus)
Genes are placed on KEGG's reference pathway by orthology. The organism may not use every step.
Class: Metabolism > Metabolism of cofactors and vitamins

Pyridoxal phosphate biosynthesis, erythrose-4P => pyridoxal-P (module M00124, complete in this genome)
1) D-Erythrose 4-phosphate <=> 4-Phospho-D-erythronate. D-Erythrose 4-phosphate + NAD+ + H2O <=> 4-Phospho-D-erythronate + NADH + H+ (R01825, EC 1.2.1.72). Catalysed by D-erythrose 4-phosphate dehydrogenase: epd (HGO23_05305).
2) 4-Phospho-D-erythronate <=> 2-Oxo-3-hydroxy-4-phosphobutanoate. 4-Phospho-D-erythronate + NAD+ <=> 2-Oxo-3-hydroxy-4-phosphobutanoate + NADH + H+ (R04210, EC 1.1.1.290). Catalysed by erythronate-4-phosphate dehydrogenase: pdxB (HGO23_07505).
3) 2-Oxo-3-hydroxy-4-phosphobutanoate <=> O-Phospho-4-hydroxy-L-threonine. O-Phospho-4-hydroxy-L-threonine + 2-Oxoglutarate <=> 2-Oxo-3-hydroxy-4-phosphobutanoate + L-Glutamate (R05085, EC 2.6.1.52). Catalysed by phosphoserine aminotransferase: serC (HGO23_12380).
4) O-Phospho-4-hydroxy-L-threonine => 2-Amino-3-oxo-4-phosphonooxybutyrate. O-Phospho-4-hydroxy-L-threonine + NAD+ <=> 2-Amino-3-oxo-4-phosphonooxybutyrate + NADH + H+ (R05681, EC 1.1.1.262). Catalysed by 4-hydroxythreonine-4-phosphate dehydrogenase: pdxA (HGO23_16975).
5) 2-Amino-3-oxo-4-phosphonooxybutyrate => 3-Amino-2-oxopropyl phosphate. 2-Amino-3-oxo-4-phosphonooxybutyrate <=> 3-Amino-2-oxopropyl phosphate + CO2 (R07406, EC 1.1.1.262). Catalysed by 4-hydroxythreonine-4-phosphate dehydrogenase: pdxA.
6) 3-Amino-2-oxopropyl phosphate => Pyridoxine phosphate. 3-Amino-2-oxopropyl phosphate + 1-Deoxy-D-xylulose 5-phosphate <=> Pyridoxine phosphate + Orthophosphate + 2 H2O (R05838, EC 2.6.99.2). Catalysed by pyridoxine 5-phosphate synthase: pdxJ (HGO23_06400).
7) Pyridoxine phosphate => Pyridoxal phosphate. Pyridoxine phosphate + Oxygen <=> Hydrogen peroxide + Pyridoxal phosphate (R00278, EC 1.4.3.5). Catalysed by pyridoxamine 5'-phosphate oxidase: pdxH (HGO23_09195).

Further reactions
  O-Phospho-4-hydroxy-L-threonine => 4-Hydroxy-L-threonine. O-Phospho-4-hydroxy-L-threonine + H2O <=> 4-Hydroxy-L-threonine + Orthophosphate (R05086, EC 4.2.3.1). Catalysed by threonine synthase: thrC (HGO23_03475).
  Pyridoxal => Pyridoxal phosphate. ATP + Pyridoxal <=> ADP + Pyridoxal phosphate (R00174, EC 2.7.1.35). Catalysed by pyridoxine kinase: pdxY (HGO23_09205).
  Pyridoxal phosphate => Pyridoxal. Pyridoxal phosphate + H2O <=> Pyridoxal + Orthophosphate (R00173, EC 3.1.3.74). Catalysed by pyridoxal phosphatase: HGO23_13290; sugar-phosphatase / pyridoxal phosphatase: yigL (HGO23_18065).
  Pyridoxine <=> Pyridoxal. Pyridoxine + Oxygen <=> Pyridoxal + Hydrogen peroxide (R01711, EC 1.4.3.5). Catalysed by pyridoxamine 5'-phosphate oxidase: pdxH.
  Pyridoxine => Pyridoxine phosphate. ATP + Pyridoxine <=> ADP + Pyridoxine phosphate (R01909, EC 2.7.1.35). Catalysed by pyridoxine kinase: pdxY.
  Pyridoxine phosphate => Pyridoxine. Pyridoxine + Orthophosphate <=> Pyridoxine phosphate + H2O (R01911, EC 3.1.3.74). Catalysed by sugar-phosphatase / pyridoxal phosphatase: yigL.
  Pyridoxamine phosphate => Pyridoxal phosphate. Pyridoxamine phosphate + H2O + Oxygen <=> Pyridoxal phosphate + Ammonia + Hydrogen peroxide (R00277, EC 1.4.3.5). Catalysed by pyridoxamine 5'-phosphate oxidase: pdxH.
  Pyridoxamine <=> Pyridoxal. Pyridoxamine + H2O + Oxygen <=> Pyridoxal + Ammonia + Hydrogen peroxide (R01710, EC 1.4.3.5). Catalysed by pyridoxamine 5'-phosphate oxidase: pdxH.
  Pyridoxamine => Pyridoxamine phosphate. ATP + Pyridoxamine <=> ADP + Pyridoxamine phosphate (R02493, EC 2.7.1.35). Catalysed by pyridoxine kinase: pdxY.

Modules complete in this genome
  Pyridoxal phosphate biosynthesis, erythrose-4P => pyridoxal-P (M00124)
